Pathway: Aminoacyl-tRNA biosynthesis - Sandaracinus amylolyticus
KEGG pathway samy00970
Organism: Sandaracinus amylolyticus (Prokaryotes > Bacteria > Myxococcota > Sandaracinus)
The steps and any description are KEGG's general ones. This genome's genes are matched to them by orthology.
Class: Genetic Information Processing > Translation

[Reactions]
* L-Tyrosine => L-Tyrosyl-tRNA(Tyr). ATP + L-Tyrosine + tRNA(Tyr) <=> AMP + Diphosphate + L-Tyrosyl-tRNA(Tyr) (R02918, EC 6.1.1.1). Catalysed by tyrosyl-tRNA synthetase: DB32_005262.
* L-Alanine => L-Alanyl-tRNA. ATP + L-Alanine + tRNA(Ala) <=> AMP + Diphosphate + L-Alanyl-tRNA (R03038, EC 6.1.1.7). Catalysed by alanyl-tRNA synthetase: DB32_004987, DB32_007314.
* L-Arginine => L-Arginyl-tRNA(Arg). ATP + L-Arginine + tRNA(Arg) <=> AMP + Diphosphate + L-Arginyl-tRNA(Arg) (R03646, EC 6.1.1.19). Catalysed by arginyl-tRNA synthetase: DB32_004898.
* L-Asparagine => L-Asparaginyl-tRNA(Asn). ATP + L-Asparagine + tRNA(Asn) <=> AMP + Diphosphate + L-Asparaginyl-tRNA(Asn) (R03648, EC 6.1.1.22). Catalysed by asparaginyl-tRNA synthetase: DB32_003619.
* L-Asparaginyl-tRNA(Asn) => L-Aspartyl-tRNA(Asn). L-Asparaginyl-tRNA(Asn) + L-Glutamate + Orthophosphate + ADP <=> L-Aspartyl-tRNA(Asn) + L-Glutamine + ATP + H2O (R04212, EC 6.3.5.6). Catalysed by aspartyl-tRNA(Asn)/glutamyl-tRNA(Gln) amidotransferase subunit A: DB32_006193; aspartyl-tRNA(Asn)/glutamyl-tRNA(Gln) amidotransferase subunit B: DB32_006194.
* L-Cysteine => L-Cysteinyl-tRNA(Cys). ATP + L-Cysteine + tRNA(Cys) <=> AMP + Diphosphate + L-Cysteinyl-tRNA(Cys) (R03650, EC 6.1.1.16). Catalysed by cysteinyl-tRNA synthetase: DB32_005105, DB32_007124.
* L-Glutamine => Glutaminyl-tRNA. ATP + L-Glutamine + tRNA(Gln) <=> AMP + Diphosphate + Glutaminyl-tRNA (R03652, EC 6.1.1.18). Catalysed by glutaminyl-tRNA synthetase: DB32_001619.
* Glutaminyl-tRNA => L-Glutamyl-tRNA(Gln). Glutaminyl-tRNA + L-Glutamate + Orthophosphate + ADP <=> L-Glutamyl-tRNA(Gln) + L-Glutamine + ATP + H2O (R03905, EC 6.3.5.7). Catalysed by aspartyl-tRNA(Asn)/glutamyl-tRNA(Gln) amidotransferase subunit A: DB32_006193; aspartyl-tRNA(Asn)/glutamyl-tRNA(Gln) amidotransferase subunit B: DB32_006194.
* Glycine => Glycyl-tRNA(Gly). ATP + Glycine + tRNA(Gly) <=> AMP + Diphosphate + Glycyl-tRNA(Gly) (R03654, EC 6.1.1.14). Catalysed by glycyl-tRNA synthetase alpha chain: DB32_003746; glycyl-tRNA synthetase beta chain: DB32_003747.
* L-Histidine => L-Histidyl-tRNA(His). ATP + L-Histidine + tRNA(His) <=> AMP + Diphosphate + L-Histidyl-tRNA(His) (R03655, EC 6.1.1.21). Catalysed by histidyl-tRNA synthetase: DB32_003535.
* L-Isoleucine => L-Isoleucyl-tRNA(Ile). ATP + L-Isoleucine + tRNA(Ile) <=> AMP + Diphosphate + L-Isoleucyl-tRNA(Ile) (R03656, EC 6.1.1.5). Catalysed by isoleucyl-tRNA synthetase: DB32_003728.
* L-Leucine => L-Leucyl-tRNA. ATP + L-Leucine + tRNA(Leu) <=> AMP + Diphosphate + L-Leucyl-tRNA (R03657, EC 6.1.1.4). Catalysed by leucyl-tRNA synthetase: DB32_003711.
* L-Lysine => L-Lysyl-tRNA. ATP + L-Lysine + tRNA(Lys) <=> AMP + Diphosphate + L-Lysyl-tRNA (R03658, EC 6.1.1.6). Catalysed by lysyl-tRNA synthetase, class II: DB32_005406.
* L-Methionine => L-Methionyl-tRNA. ATP + L-Methionine + tRNA(Met) <=> AMP + Diphosphate + L-Methionyl-tRNA (R03659, EC 6.1.1.10). Catalysed by methionyl-tRNA synthetase: DB32_003941, DB32_006326.
* L-Methionyl-tRNA + 10-Formyltetrahydrofolate <=> Tetrahydrofolate + N-Formylmethionyl-tRNA (R03940, EC 2.1.2.9). Catalysed by methionyl-tRNA formyltransferase: DB32_001667, DB32_002947.
* L-Phenylalanine => L-Phenylalanyl-tRNA(Phe). ATP + L-Phenylalanine + tRNA(Phe) <=> AMP + Diphosphate + L-Phenylalanyl-tRNA(Phe) (R03660, EC 6.1.1.20). Catalysed by phenylalanyl-tRNA synthetase alpha chain: DB32_004602; phenylalanyl-tRNA synthetase beta chain: DB32_004601.
* L-Proline => L-Prolyl-tRNA(Pro). ATP + L-Proline + tRNA(Pro) <=> AMP + Diphosphate + L-Prolyl-tRNA(Pro) (R03661, EC 6.1.1.15). Catalysed by prolyl-tRNA synthetase: DB32_002680.
* L-Serine => L-Seryl-tRNA(Ser). ATP + L-Serine + tRNA(Ser) <=> AMP + Diphosphate + L-Seryl-tRNA(Ser) (R03662, EC 6.1.1.11). Catalysed by seryl-tRNA synthetase: DB32_002125.
* L-Threonine => L-Threonyl-tRNA(Thr). ATP + L-Threonine + tRNA(Thr) <=> AMP + Diphosphate + L-Threonyl-tRNA(Thr) (R03663, EC 6.1.1.3). Catalysed by threonyl-tRNA synthetase: DB32_003170, DB32_004608.
* L-Tryptophan => L-Tryptophanyl-tRNA(Trp). ATP + L-Tryptophan + tRNA(Trp) <=> AMP + Diphosphate + L-Tryptophanyl-tRNA(Trp) (R03664, EC 6.1.1.2). Catalysed by tryptophanyl-tRNA synthetase: DB32_006936.
* L-Valine => L-Valyl-tRNA(Val). ATP + L-Valine + tRNA(Val) <=> AMP + Diphosphate + L-Valyl-tRNA(Val) (R03665, EC 6.1.1.9). Catalysed by valyl-tRNA synthetase: DB32_003553.
* L-Aspartate => L-Aspartyl-tRNA(Asp). tRNA(Asp) + L-Aspartate + ATP <=> L-Aspartyl-tRNA(Asp) + Diphosphate + AMP (R05577, EC 6.1.1.12). Catalysed by aspartyl-tRNA synthetase: DB32_001023.
* L-Glutamate => L-Glutamyl-tRNA(Glu). tRNA(Glu) + L-Glutamate + ATP <=> L-Glutamyl-tRNA(Glu) + Diphosphate + AMP (R05578, EC 6.1.1.17). Catalysed by glutamyl-tRNA synthetase: DB32_000470, DB32_001908.
* L-Serine => L-Seryl-tRNA(Sec). ATP + L-Serine + tRNA(Sec) <=> AMP + Diphosphate + L-Seryl-tRNA(Sec) (R08218, EC 6.1.1.11). Catalysed by seryl-tRNA synthetase: DB32_002125.

[Other genes on the map]
* DB32_0R0006: tRNA-Ala [K14218]
* DB32_0R0051: tRNA-Ala [K14218]
* DB32_0R0056: tRNA-Ala [K14218]
* DB32_0R0062: tRNA-Ala [K14218]
* DB32_0R0001: tRNA-Arg [K14219]
* DB32_0R0007: tRNA-Arg [K14219]
* DB32_0R0033: tRNA-Arg [K14219]
* DB32_0R0036: tRNA-Arg [K14219]
* DB32_0R0038: tRNA-Arg [K14219]
* DB32_0R0040: tRNA-Arg [K14219]
* DB32_0R0013: tRNA-Asn [K14220]
* DB32_0R0021: tRNA-Asp [K14221]
* DB32_0R0025: tRNA-Cys [K14222]
* DB32_0R0031: tRNA-Gln [K14223]
* DB32_0R0061: tRNA-Gln [K14223]
* DB32_0R0027: tRNA-Glu [K14224]
* DB32_0R0030: tRNA-Glu [K14224]
* DB32_0R0017: tRNA-Gly [K14225]
* DB32_0R0020: tRNA-Gly [K14225]
* DB32_0R0044: tRNA-Gly [K14225]
* DB32_0R0041: tRNA-His [K14226]
* DB32_0R0052: tRNA-Ile [K14227]
* DB32_0R0057: tRNA-Ile [K14227]
* DB32_0R0005: tRNA-Leu [K14228]
* DB32_0R0014: tRNA-Leu [K14228]
* DB32_0R0022: tRNA-Leu [K14228]
* DB32_0R0043: tRNA-Leu [K14228]
* DB32_0R0047: tRNA-Leu [K14228]
* DB32_0R0028: tRNA-Lys [K14229]
* DB32_0R0039: tRNA-Lys [K14229]
* DB32_0R0045: tRNA-Lys [K14229]
* DB32_0R0023: tRNA-Met [K14230]
* DB32_0R0024: tRNA-Met [K14230]
* DB32_0R0032: tRNA-Met [K14230]
* DB32_0R0060: tRNA-Met [K14230]
* DB32_0R0011: tRNA-Phe [K14231]
* DB32_0R0034: tRNA-Pro [K14232]
* DB32_0R0037: tRNA-Pro [K14232]
* DB32_0R0048: tRNA-Pro [K14232]
* DB32_0R0059: tRNA-Pro [K14232]
* DB32_0R0002: tRNA-Ser [K14233]
* DB32_0R0003: tRNA-Ser [K14233]
* DB32_0R0004: tRNA-Ser [K14233]
* DB32_0R0008: tRNA-Ser [K14233]
* DB32_0R0009: tRNA-Ser [K14233]
* DB32_0R0010: tRNA-Ser [K14233]
* DB32_0R0012: tRNA-Ser [K14233]
* DB32_0R0016: tRNA-Thr [K14234]
* DB32_0R0019: tRNA-Thr [K14234]
* DB32_0R0042: tRNA-Thr [K14234]
* DB32_0R0015: tRNA-Trp [K14235]
* DB32_0R0018: tRNA-Tyr [K14236]
* DB32_0R0026: tRNA-Val [K14237]
* DB32_0R0029: tRNA-Val [K14237]
* DB32_0R0035: tRNA-Val [K14237]
